Organism: Oryza brachyantha
Source: MapMan bin assignment (PLAZA 5.0)

Class-I glucosidase I (1):
- LOC102711038 (alpha-glucosidase 2-like)

Alpha-1,4-fucosyltransferase (2):
LOC102720232, OB12G14230

Class-II glucosidase II heterodimer (2):
- LOC102701426 (probable glucan 1,3-alpha-glucosidase)
- LOC102704856 (glucosidase 2 subunit beta)

Class-I alpha-mannosidase I (1):
LOC102715848

Class-II alpha-mannosidase II (1):
- OB06G18530

Transferase (1):
LOC102714347

Subgroup 7 (1):
LOC102702352

Beta-1,2-xylosyltransferase (1):
- LOC102707144 (beta-1,2-xylosyltransferase RCN11)

Alpha-1,3-fucosyltransferase (1):
LOC102709390

Beta-1,3-galactosyltransferase (2):
- LOC102700806 (beta-1,3-galactosyltransferase GALT1)
- LOC102712230 (beta-1,3-galactosyltransferase GALT1-like)

MapMan bin: Protein modification > glycosylation > N-linked glycosylation > complex N-glycan maturation
Identifier: 18.1.1.6
Parent bin: Protein modification > glycosylation > N-linked glycosylation
Child terms with annotated genes: Protein modification > glycosylation > N-linked glycosylation > complex N-glycan maturation > class-I glucosidase I (1); Protein modification > glycosylation > N-linked glycosylation > complex N-glycan maturation > alpha-1,4-fucosyltransferase (2); Protein modification > glycosylation > N-linked glycosylation > complex N-glycan maturation > class-II glucosidase II heterodimer (2); Protein modification > glycosylation > N-linked glycosylation > complex N-glycan maturation > class-I alpha-mannosidase I (1); Protein modification > glycosylation > N-linked glycosylation > complex N-glycan maturation > class-II alpha-mannosidase II (1); Protein modification > glycosylation > N-linked glycosylation > complex N-glycan maturation > N-acetylglucosamine transferase (GnT-I) (1); Protein modification > glycosylation > N-linked glycosylation > complex N-glycan maturation > N-acetylglucosaminyltransferase (GnT-II) (1); Protein modification > glycosylation > N-linked glycosylation > complex N-glycan maturation > beta-1,2-xylosyltransferase (1); Protein modification > glycosylation > N-linked glycosylation > complex N-glycan maturation > alpha-1,3-fucosyltransferase (1); Protein modification > glycosylation > N-linked glycosylation > complex N-glycan maturation > beta-1,3-galactosyltransferase (2)
